A KEGG organism pathway
Organism: Klebsiella oxytoca KONIH1 (Prokaryotes > Bacteria > Enterobacteria > Klebsiella)
The steps and any description are KEGG's general ones. This genome's genes are matched to them by orthology.

Reaction sequence 1:
1. GTP => 2,5-Diamino-6-(5-phospho-D-ribosylamino)pyrimidin-4(3H)-one. GTP + 4 H2O <=> Formate + 2,5-Diamino-6-(5-phospho-D-ribosylamino)pyrimidin-4(3H)-one + 2 Orthophosphate (R00425, EC 3.5.4.25). Catalysed by GTP cyclohydrolase II: ribA (KONIH1_12215).
2. 2,5-Diamino-6-(5-phospho-D-ribosylamino)pyrimidin-4(3H)-one => 5-Amino-6-(5'-phosphoribosylamino)uracil. 2,5-Diamino-6-(5-phospho-D-ribosylamino)pyrimidin-4(3H)-one + H2O <=> 5-Amino-6-(5'-phosphoribosylamino)uracil + Ammonia (R03459, EC 3.5.4.26). Catalysed by diaminohydroxyphosphoribosylaminopyrimidine deaminase / 5-amino-6-(5-phosphoribosylamino)uracil reductase: ribD (KONIH1_06530).
3. 5-Amino-6-(5'-phosphoribosylamino)uracil => 5-Amino-6-(5'-phospho-D-ribitylamino)uracil. 5-Amino-6-(5'-phospho-D-ribitylamino)uracil + NADP+ <=> 5-Amino-6-(5'-phosphoribosylamino)uracil + NADPH + H+ (R03458, EC 1.1.1.193). Catalysed by diaminohydroxyphosphoribosylaminopyrimidine deaminase / 5-amino-6-(5-phosphoribosylamino)uracil reductase: ribD.
4. 5-Amino-6-(5'-phospho-D-ribitylamino)uracil => 5-Amino-6-(1-D-ribitylamino)uracil. 5-Amino-6-(5'-phospho-D-ribitylamino)uracil + H2O <=> 5-Amino-6-(1-D-ribitylamino)uracil + Orthophosphate (R07280, EC 3.1.3.104). Catalysed by FMN hydrolase / 5-amino-6-(5-phospho-D-ribitylamino)uracil phosphatase: KONIH1_09680; FMN hydrolase / 5-amino-6-(5-phospho-D-ribitylamino)uracil phosphatase: KONIH1_01150.
5. New starting compound: D-Ribulose 5-phosphate => L-3,4-Dihydroxybutan-2-one 4-phosphate. D-Ribulose 5-phosphate <=> L-3,4-Dihydroxybutan-2-one 4-phosphate + Formate (R07281, EC 4.1.99.12). Catalysed by 3,4-dihydroxy 2-butanone 4-phosphate synthase: ribB (KONIH1_25570).
6. 5-Amino-6-(1-D-ribitylamino)uracil + L-3,4-Dihydroxybutan-2-one 4-phosphate => 6,7-Dimethyl-8-(D-ribityl)lumazine. 5-Amino-6-(1-D-ribitylamino)uracil + L-3,4-Dihydroxybutan-2-one 4-phosphate <=> 6,7-Dimethyl-8-(D-ribityl)lumazine + 2 H2O + Orthophosphate (R04457, EC 2.5.1.78). Catalysed by 6,7-dimethyl-8-ribityllumazine synthase: ribH (KONIH1_06535).
7. 6,7-Dimethyl-8-(D-ribityl)lumazine => Riboflavin. 2 6,7-Dimethyl-8-(D-ribityl)lumazine <=> Riboflavin + 5-Amino-6-(1-D-ribitylamino)uracil (R00066, EC 2.5.1.9). Catalysed by riboflavin synthase: KONIH1_16200.
8. Riboflavin => FMN. ATP + Riboflavin <=> ADP + FMN (R00549, EC 2.7.1.26). Catalysed by riboflavin kinase / FMN adenylyltransferase: KONIH1_04265.
9. FMN => FAD. ATP + FMN <=> Diphosphate + FAD (R00161, EC 2.7.7.2). Catalysed by riboflavin kinase / FMN adenylyltransferase: KONIH1_04265.

Further reactions:
  FMN => Riboflavin. FMN + H2O <=> Riboflavin + Orthophosphate (R00548, EC 3.1.3.102, 3.1.3.2). Catalysed by 4-phytase / acid phosphatase: KONIH1_07970; acid phosphatase (class B): KONIH1_01860; acid phosphatase (class A): KONIH1_11865; FMN hydrolase / 5-amino-6-(5-phospho-D-ribitylamino)uracil phosphatase: KONIH1_09680; FMN hydrolase / 5-amino-6-(5-phospho-D-ribitylamino)uracil phosphatase: KONIH1_01150.
  Riboflavin => Reduced riboflavin. Reduced riboflavin + NADP+ <=> Riboflavin + NADPH + H+ (R05707, EC 1.5.1.41). Catalysed by NAD(P)H-flavin reductase: fre (KONIH1_01290).
  FMN => Reduced FMN. Reduced FMN + NAD+ <=> FMN + NADH + H+ (R05705, EC 1.5.1.36, 1.5.1.41). Catalysed by flavin reductase (NADH): hpaC (KONIH1_03735); NAD(P)H-flavin reductase: fre.
  Dimethylallyl phosphate + Reduced FMN => Prenylated FMNH2. Dimethylallyl phosphate + Reduced FMN <=> Prenylated FMNH2 + Orthophosphate (R11225, EC 2.5.1.129). Catalysed by flavin prenyltransferase: KONIH1_24690, KONIH1_20755, KONIH1_23400.
  FMN => Reduced FMN. Reduced FMN + NADP+ <=> FMN + NADPH + H+ (R05706, EC 1.5.1.38). Catalysed by FMN reductase: KONIH1_10215.
  Riboflavin => Reduced riboflavin. Reduced riboflavin + NAD+ <=> Riboflavin + NADH + H+ (R09750, EC 1.5.1.36, 1.5.1.41). Catalysed by flavin reductase (NADH): hpaC; NAD(P)H-flavin reductase: fre.
  FAD => FADH2. FADH2 + NAD+ <=> FAD + NADH + H+ (R09748, EC 1.5.1.36). Catalysed by flavin reductase (NADH): hpaC.
  Dimethylallyl diphosphate => Dimethylallyl phosphate. Dimethylallyl diphosphate + H2O <=> Dimethylallyl phosphate + Orthophosphate (R12896, EC 3.6.1.-). Catalysed by ADP-ribose diphosphatase: nudF (KONIH1_25515); phosphatase NudJ: KONIH1_11570.
  Prenol => Dimethylallyl phosphate. Prenol + ATP <=> Dimethylallyl phosphate + ADP (R12897, EC 2.7.1.-). Catalysed by hydroxyethylthiazole kinase: KONIH1_19805.

This pathway is Riboflavin metabolism - Klebsiella oxytoca KONIH1.
KEGG pathway kok00740
Class: Metabolism > Metabolism of cofactors and vitamins

Modules complete in this genome:
  Riboflavin biosynthesis, plants and bacteria, GTP => riboflavin/FMN/FAD (M00125)
